Organism: Vaccinium macrocarpon
Source: MapMan bin assignment (PLAZA 5.0)

Genes assigned to this bin (3):
- vmacro01164
- vmacro16612
- vmacro21174

MapMan bin: Coenzyme metabolism > coenzyme A biosynthesis > pantothenate kinase
Identifier: 7.4.2
Parent bin: Coenzyme metabolism > coenzyme A biosynthesis
